MapMan bin: Cellular respiration > oxidative phosphorylation > ATP synthase complex > assembly
Species: Carpinus fangiana
Database: MapMan bin assignment (PLAZA 5.0)
Identifier: 2.4.6.3
Parent bin: Cellular respiration > oxidative phosphorylation > ATP synthase complex
Child terms with annotated genes: Cellular respiration > oxidative phosphorylation > ATP synthase complex > assembly > chaperone (ATP11) (2); Cellular respiration > oxidative phosphorylation > ATP synthase complex > assembly > chaperone (ATP12) (1)

Cellular respiration > oxidative phosphorylation > ATP synthase complex > assembly > chaperone (ATP11) (2):
- Cfa026726
- Cfa000557

Cellular respiration > oxidative phosphorylation > ATP synthase complex > assembly > chaperone (ATP12) (1):
- Cfa007299
